Oxidative phosphorylation in beta proteobacterium KB13

Class: Energy metabolism. Proteins placed by automatic annotation (unreviewed entries).

Member: cytochrome-c oxidase (EC 7.1.1.9). Genes: ctaD (KB13_1134, B6BV08)
  4 Fe(II)-[cytochrome c] + O2 + 8 H(+)(in) = 4 Fe(III)-[cytochrome c] + 2 H2O + 4 H(+)(out) [RHEA:11436]
